EMBL GEMs Lewinella persica DSM 23188: Starch metabolism
Organism: Lewinella persica DSM 23188
3 reactions and 2 genes.
The model file names no subsystems; reactions are grouped by the subsystem or pathway that their identifiers have in BiGG, VMH, KEGG or MetaCyc, so a group may be only a fragment of its pathway.

1. Starch hydrolysis by alpha-1,4-amylase and alpha-1,6 pullulanase (AMYe)
   499 H2O + Starch n=1200 repeat units (300 repeat units amylose, 900 repeat units amylopectin, corresponds to potatoe starch) → 100 D-Glucose + 100 Maltose + 300 Maltotriose  (extracellular space)
   Genes: WP_020569884.1 and WP_020570262.1

2. Amylose hydrolysis by alpha-1,4-amylase (AMYLe)
   199 H2O + Amylose (n=300 repeat units, alpha-1,4-glc) → 100 D-Glucose + 100 Maltose  (extracellular space)
   Genes: WP_020569884.1

3. Pullulane hydrolysis by alpha-1,6 pullulanase and ? (PULLe)
   399 H2O + Pullulan (n=1200 repeat units, alpha-1,4 and alph-1,6 bounds) → 400 Maltotriose  (extracellular space)
   Genes: WP_020570262.1